Organism: Drosophila melanogaster

Reactions catalysed
Adenosine triphosphate + L-Seryl-tRNA(Sec) => Adenosine diphosphate + O-Phosphoseryl-tRNA(Sec)

Enzyme or complex: O-phosphoseryl-tRNA(Sec) kinase (SD05444p2, Tim9b-RC, UniProt Q9VWF7)